EMBL GEMs Komagataeibacter medellinensis NBRC 3288, a genome-scale metabolic model of Komagataeibacter medellinensis NBRC 3288: subsystems with one or two reactions
The model file names no subsystems; reactions are grouped by the subsystem or pathway that their identifiers have in BiGG, VMH, KEGG or MetaCyc, so a group may be only a fragment of its pathway.

Urea cycle and metabolism of amino groups
- 4-Aminobutanal + H2O + NADP+ => 4-Aminobutanoate + 2 H+ + NADPH in the cytosol. 4-Aminobutyraldehyde:NAD+ oxidoreductase (EC 1.2.1.3), encoded by WP_014105135.1.

Carbohydrate Metabolism
- (S)-2-Acetolactate + H+ => CO2 + R Acetoin in the cytosol. Acetolactate decarboxylase (EC 4.1.1.5), encoded by WP_041247696.1.

Fatty Acid Degradation
- Crotonoyl-CoA + H+ + NADH => Butanoyl-CoA + NAD+ in the cytosol. Acyl-CoA dehydrogenase (butanoyl-CoA) (EC 1.3.99.2), encoded by WP_014104236.1 or WP_014106215.1.
- H+ + Trans-Hex-2-enoyl-CoA + NADH => Hexanoyl-CoA (n-C6:0CoA) + NAD+ in the cytosol. Acyl-CoA dehydrogenase (hexanoyl-CoA) (EC 1.3.1.44), encoded by WP_014104236.1 or WP_014106215.1.

Propanoate metabolism
- ATP + CoA + Propionate (n-C3:0) => AMP + Propanoyl-CoA + Diphosphate in the cytosol. Acetyl-CoA synthase (propionate) (EC 6.2.1.17), encoded by WP_014106925.1.

Alternate Carbon, Butanediol Metabolism
- CoA + NAD+ + R Acetoin => Acetaldehyde + Acetyl-CoA + H+ + NADH in the cytosol. Acetoin dehydrogenase, no gene assigned.

Nucleotide Metabolism
- AMP + Inorganic triphosphate <=> ADP + Diphosphate in the cytosol. Adenylate kinase (Inorganic triphosphate) (EC 2.7.4.3), encoded by WP_014105016.1.
- ATP + Ammonium + UTP => ADP + CTP + 2 H+ + Phosphate in the cytosol. CTP synthase  NH3 (EC 6.3.4.2), encoded by WP_014104747.1.

Coenzymes and prosthetic groups
- 5-amino-1-(5-phospho-D-ribosyl)imidazole + H2O => 4-Amino-5-hydroxymethyl-2-methylpyrimidine + Glycolaldehyde + 0.5 O2 + Phosphate in the cytosol. 4 amino 5 hydroxymethyl 2 methylpyrimidine synthetase, encoded by WP_014105938.1.

Purine metabolism (De novo)
- 5-amino-1-(5-phospho-D-ribosyl)imidazole + ATP + CO2 + H2O => 5-amino-1-(5-phospho-D-ribosyl)imidazole-4-carboxylate + ADP + 2 H+ + Phosphate in the cytosol. Phosphoribosylaminoimidazole carboxylase  ATP dependent, encoded by WP_014106614.1 and WP_014106615.1.

TCA cycle
- NAD+ + Dihydrolipoamide => H+ + NADH + Lipoamide in the cytosol. Pyruvate dehydrogenase (dihydrolipoamide dehydrogenase) reversible (EC 1.8.1.4), encoded by WP_014105913.1.
- 2-Oxoglutarate + H+ + Lipoamide <=> CO2 + S Succinyldihydrolipoamide in the cytosol. Oxoglutarate dehydrogenase (lipoamide) (EC 1.2.4.2), encoded by WP_014105911.1.

Redox Metabolism
- Formaldehyde + H2O + NAD+ => Formate + 2 H+ + NADH in the cytosol. Aldehyde dehydrogenase  formaldehyde  NAD (EC 1.2.1.46), encoded by WP_014104071.1 or WP_014104357.1.

Sulfur metabolism
- Reduced FMN + O2 + Taurine => Aminoacetaldehyde + FMN + H+ + H2O + Sulfite in the cytosol. FMNH2 dependent monooxygenase, encoded by WP_014104233.1.
- Aminoacetaldehyde + H2O + NAD+ => Glycine + 2 H+ + NADH in the cytosol. Aminoacetaldehyde oxidation, encoded by WP_014105135.1.

beta-Alanine metabolism
- Beta-Alanine + Pyruvate <=> L-Alanine + Malonate semialdehyde in the cytosol. B alanine pyruvate aminotransferase (EC 2.6.1.18), no gene assigned.

Glycine, serine and threonine metabolism
- Betaine aldehyde + H2O + NAD+ => Glycine betaine + 2 H+ + NADH in the cytosol. Betaine-aldehyde dehydrogenase (EC 1.2.1.8), encoded by WP_014104071.1.

Alternate Carbon and Nitrogen source, Amines and Polyamines Metabolism
- Betaine aldehyde + H2O + NADP+ => Glycine betaine + 2 H+ + NADPH in the cytosol. Betaine-aldehyde dehydrogenase (EC 1.2.1.8), encoded by WP_014104071.1.

Starch and sucrose metabolism
- H2O + Cellobiose => 2 D-Glucose in the cytosol. Beta-glucosidase (EC 3.2.1.74), encoded by WP_014106418.1.
- H2O + Trehalose => 2 D-Glucose in the extracellular space. Alpha,alpha-trehalase (EC 3.2.1.28), encoded by WP_014105842.1.

Cellulose Metabolism
- Phosphate + Cellobiose <=> D-Glucose 1-phosphate + D-Glucose in the cytosol. Cellobiose phosphorylase (EC 2.4.1.20), encoded by WP_014104246.1.

Other Amino Acid Metabolism
- Choline + NAD+ => Betaine aldehyde + H+ + NADH in the cytosol. Choline dehydrogenase (EC 1.1.1.1), no gene assigned.

Secondary transporters
- 2-Dehydro-3-deoxy-D-gluconate [extracellular space] + H+ [extracellular space] <=> 2-Dehydro-3-deoxy-D-gluconate [cytosol] + H+ [cytosol]. 2-dehydro-3-deoxy-D-gluconate transport via proton symport, reversible, no gene assigned.

Riboflavin metabolism
- GTP + 3 H2O => Formate + 2 H+ + Diphosphate + 2 5 Diamino 6 hydroxy 4 5 phosphoribosylamino pyrimidine in the cytosol. GTP cyclohydrolase II, encoded by WP_014105688.1.
- H+ + H2O + 2 5 Diamino 6 hydroxy 4 5 phosphoribosylamino pyrimidine => 5-Amino-6-(5'-phosphoribosylamino)uracil + Ammonium in the cytosol. Diaminohydroxyphosphoribosylaminopyrimidine deaminase, no gene assigned.

Methane metabolism
- Formate + NAD+ => CO2 + NADH in the cytosol. Formate dehydrogenase (EC 1.2.1.2), encoded by WP_014104133.1 and WP_041247504.1.

Energy Metabolism
- 2 Fe3+ [extracellular space] + Ubiquinol [cytosol] => 2 Fe2+ [extracellular space] + 2 H+ [extracellular space] + Ubiquinone [cytosol]. Quinon:iron(III) oxidoreductase, no gene assigned.
- 2 H2 + NADP+ + Ferredoxin (oxidized form 4:2) <=> 3 H+ + NADPH + Ferredoxin (reduced form 4:2) in the cytosol. Ferredoxin NADPH linked hydrogenase, no gene assigned.

Membrane bioenergetics
- FMN + H+ + NADPH => NADP+ + Flavin mononucleotide reduced in the cytosol. FMN reductase  NADPH dependent, no gene assigned.

Glycolysis
- FAD [cytosol] + D-Gluconate [periplasm] <=> FADH2 [cytosol] + 2-Dehydro-D-gluconate [periplasm]. GADktpp (EC 1.1.99.3), encoded by WP_014105091.1 and WP_014106564.1.

Galactose metabolism
- Alpha-D-Galactose 1-phosphate + H+ + UTP <=> Diphosphate + UDPgalactose in the cytosol. Galactose 1 phosphate uridylyltransferase (EC 2.7.7.64), no gene assigned.

Glucan Metabolism
- 3 H2O + Beta-1,3/1,4-glucan (Barley, n=4, Glc beta1->3,4 Glc) => 4 D-Glucose in the cytosol. Glucan hydrolysis by beta-1,4- and beta-1,3 glucosidase, encoded by WP_014106418.1.
- 5 H2O + Beta-1,3/1,4-glucan (Barley, n=6, Glc beta1->3,4 Glc) => 6 D-Glucose in the cytosol. Glucan hydrolysis by beta-1,4- and beta-1,3 glucosidase, encoded by WP_014106418.1.

Glyoxylate and dicarboxylate metabolism
- Glyoxylate + H2O + NAD+ => 2 H+ + NADH + Oxalate in the cytosol. Glyoxylate oxidase, encoded by WP_014104071.1 or WP_014105135.1.

Calvin cycle/Pentose phosphate pathway
- (R)-S-Lactoylglutathione <=> Reduced glutathione + Methylglyoxal in the cytosol. Glyoxalase I; Ni-dependent (EC 4.4.1.5), encoded by WP_014106495.1.

Glutathione metabolism
- 2 Reduced glutathione + Hydrogen peroxide => Oxidized glutathione + 2 H2O in the cytosol. Glutathione peridoxase (EC 1.11.1.9), encoded by WP_014106539.1.

Citrate cycle (TCA cycle)
- Isocitrate + NAD+ <=> 2-Oxoglutarate + CO2 + NADH in the cytosol. Isocitrate dehydrogenase (NAD) (EC 1.1.1.41), encoded by WP_014106606.1.

Laminarine Metabolism
- H2O + Laminaribiose => 2 D-Glucose in the cytosol. Laminaribiase, encoded by WP_014106418.1.

Fructose and mannose metabolism
- GTP + H+ + D-Mannose 1-phosphate => GDP-D-mannose + Diphosphate in the cytosol. Mannose 1 phosphate guanylyltransferase (EC 2.7.7.13), encoded by WP_014105355.1.

Photosynthesis
- H+ + NADPH + 0.5 O2 => H2O + NADP+ in the cytosol. Mehler reaction (EC 1.6.3.2), encoded by WP_041247617.1.

Inositol phosphate metabolism
- D-Glucose 6-phosphate => 1D-myo-Inositol 1-phosphate in the cytosol. Myo Inositol 1 phosphate synthase (EC 5.5.1.4), no gene assigned.

1 2 Propanediol Catabolism
- CoA + NAD+ + Propanal <=> H+ + NADH + Propanoyl-CoA in the cytosol. Methylmalonate-semialdehyde dehydrogenase (propanol) (EC 1.2.1.87), no gene assigned.

NAD Metabolism
- ATP + Deamino-NAD+ + L-Glutamine + H2O => AMP + L-Glutamate + H+ + NAD+ + Diphosphate in the cytosol. Nicotinate-mononucleotide adenylyltransferase (EC 6.3.5.1), encoded by WP_014106101.1.
- H2O + NMN => Phosphate + N Ribosylnicotinamide C11H15N2O5 in the cytosol. Nicotinamide ribonucleotide phosphohydrolase (EC 3.1.3.5), no gene assigned.

Channel-type facilitator
- Nitrite [cytosol] => Nitrite [extracellular space]. Nitrite transport, extracellular, no gene assigned.

Other
- H+ + Ammonia <=> Ammonium in the cytosol. Ammomnium proton dissociation, spontaneous (no gene).

Biomass and maintenance functions
- ATP + H2O => ADP + H+ + Phosphate in the cytosol. Nucleoside-triphosphatase (ATP) (EC 3.6.4.9), encoded by WP_014105290.1 or WP_014105754.1.
- ATP + H2O => ADP + H+ + Phosphate in the cytosol. ATP maintenance requirement (EC 3.6.1.15, 3.6.1.3, 3.6.1.5), spontaneous (no gene).

Nitrite metabolism
- Nitrate + Reduced thioredoxin => H2O + Nitrite + Oxidized thioredoxin in the cytosol. NTRARz, encoded by WP_014106011.1.

Amino Acid Metabolism
- N2-Acetyl-L-ornithine + L-Glutamate <=> N-Acetyl-L-glutamate + Ornithine in the cytosol. Ornithine transacetylase (EC 2.3.1.35), encoded by WP_014104081.1 or WP_014105305.1.

Respiration
- ATP + Diphosphate => ADP + Inorganic triphosphate in the cytosol. Polyphosphate kinase, encoded by WP_041247208.1 or WP_041247452.1.
- ATP + Phosphate => ADP + Diphosphate in the cytosol. Polyphosphate kinase, encoded by WP_041247208.1.

Nucleotides and nucleic acids
- ATP + N2-Formyl-N1-(5-phospho-D-ribosyl)glycinamide + L-Glutamine + H2O => ADP + 2-(Formamido)-N1-(5-phospho-D-ribosyl)acetamidine + L-Glutamate + 2 H+ + Phosphate in the cytosol. Phosphoribosylformylglycinamidine synthase (EC 6.3.5.3), encoded by WP_014104721.1 and WP_014104722.1 and WP_014104724.1.
- 2 H2O + O2 + Urate => Allantoin + CO2 + Hydrogen peroxide in the cytosol. Uricase (EC 1.7.3.3), encoded by WP_014106605.1 or WP_041247456.1.

Vitamin B6 metabolism
- O2 + Pyridoxine => Hydrogen peroxide + Pyridoxal in the cytosol. Pyridoxine oxidase (EC 1.4.3.5), encoded by WP_014104602.1 or WP_014104859.1.

Pyridoxine Metabolism
- 2 Hydrogen peroxide + Pyridoxamine => 2 H2O + Ammonium + 0.5 O2 + Pyridoxal in the cytosol. Pyridoxal oxidase (EC 1.4.3.5), encoded by WP_014104602.1.

Alternate Carbon source
- H2O + Raffinose => D-Fructose + Melibiose in the periplasm. Raffinose hydrolase (EC 3.2.1.26), no gene assigned.

Pentose and glucuronate interconversions
- H+ [extracellular space] + Ribitol [extracellular space] => H+ [cytosol] + Ribitol [cytosol]. Ribitol transport in via proton symporter, encoded by WP_041247366.1.
- NAD+ + Ribitol <=> H+ + NADH + D-Ribulose in the cytosol. Ribitol dehydrogenase (EC 1.1.1.56), encoded by WP_014105955.1.

Glycogen and sucrose metabolism
- D-Fructose 6-phosphate + UDPglucose => H+ + Sucrose 6-phosphate + UDP in the cytosol. Sucrose phosphate synthase (EC 2.4.1.14), encoded by WP_014105776.1.

Alanine, aspartate and glutamate metabolism
- Pyruvate + L-Serine <=> L-Alanine + Hydroxypyruvate in the cytosol. Serine-pyruvate aminotransferase (EC 2.6.1.51), no gene assigned.

Oxidoreduction of electron transfer metabolites
- H+ + NADPH + Succinyl-CoA <=> CoA + NADP+ + Succinic semialdehyde in the cytosol. Succinyl-coA reductase (NADPH) (EC 1.2.1.76), encoded by WP_014104263.1.

Lipopolysaccharide biosynthesis
- DTDP-L-rhamnose + NADP+ <=> DTDP-4-dehydro-6-deoxy-L-mannose + H+ + NADPH in the cytosol. DTDP-4-dehydrorhamnose reductase (EC 1.1.1.133), encoded by WP_014106670.1.

Cofactor and Prosthetic Group Metabolism
- Hydrogen peroxide + Reduced thioredoxin => 2 H2O + Oxidized thioredoxin in the cytosol. Hydrogen peroxide reductase (thioredoxin) (EC 1.11.1.16), encoded by (WP_014105048.1 and WP_014105352.1) or (WP_014105048.1 and WP_041247268.1).

Thiamine metabolism
- H2O + Thiamin => 4-Amino-5-hydroxymethyl-2-methylpyrimidine + 4-Methyl-5-(2-hydroxyethyl)-thiazole + H+ in the cytosol. Thiaminase (EC 3.5.99.2), encoded by WP_014106455.1.

Tryptophan metabolism
- 2-Oxoglutarate + L-Tryptophan <=> L-Glutamate + Indolepyruvate in the cytosol. Tryptophan transaminase (EC 2.6.1.27), encoded by WP_014104378.1 or WP_041247546.1.

Transport, ABC system
- ATP [cytosol] + H2O [cytosol] + Urea [periplasm] => ADP [cytosol] + H+ [cytosol] + Phosphate [cytosol] + Urea [cytosol]. Urea transport via ABC system (periplasm), no gene assigned.

Xylan Metabolism
- 2 H2O + Xylotriose <=> 3 D-Xylose in the cytosol. Exo-xylosidase, encoded by WP_014106418.1.
- H2O + Xylobiose <=> 2 D-Xylose in the cytosol. Exo-xylosidase, encoded by WP_014106418.1.